# Phenylalanine, tyrosine and tryptophan biosynthesis - Terrihabitans soli
KEGG pathway tso00400
Organism: Terrihabitans soli (Prokaryotes > Bacteria > Alphaproteobacteria > Terrihabitans)
Genes are placed on KEGG's reference pathway by orthology. The organism may not use every step.
Class: Metabolism > Amino acid metabolism

Shikimate pathway, phosphoenolpyruvate + erythrose-4P => chorismate (module M00022, complete in this genome):
Step 1: Phosphoenolpyruvate + D-Erythrose 4-phosphate => 2-Dehydro-3-deoxy-D-arabino-heptonate 7-phosphate. Phosphoenolpyruvate + D-Erythrose 4-phosphate + H2O <=> 2-Dehydro-3-deoxy-D-arabino-heptonate 7-phosphate + Orthophosphate (R01826, EC 2.5.1.54). Catalysed by 3-deoxy-7-phosphoheptulonate synthase: IZ6_11260.
Step 2: 2-Dehydro-3-deoxy-D-arabino-heptonate 7-phosphate => 3-Dehydroquinate. 2-Dehydro-3-deoxy-D-arabino-heptonate 7-phosphate <=> 3-Dehydroquinate + Orthophosphate (R03083, EC 4.2.3.4). Catalysed by 3-dehydroquinate synthase: aroB (IZ6_04460).
Step 3: 3-Dehydroquinate <=> 3-Dehydroshikimate. 3-Dehydroquinate <=> 3-Dehydroshikimate + H2O (R03084, EC 4.2.1.10). Catalysed by 3-dehydroquinate dehydratase II: aroQ (IZ6_13920), aroQ2 (IZ6_18360).
Step 4: 3-Dehydroshikimate <=> Shikimate. Shikimate + NADP+ <=> 3-Dehydroshikimate + NADPH + H+ (R02413, EC 1.1.1.25). Catalysed by shikimate dehydrogenase: aroE (IZ6_00540).
Step 5: Shikimate => Shikimate 3-phosphate. ATP + Shikimate <=> ADP + Shikimate 3-phosphate (R02412, EC 2.7.1.71). Catalysed by shikimate kinase: aroK (IZ6_04470).
Step 6: Shikimate 3-phosphate <=> 5-O-(1-Carboxyvinyl)-3-phosphoshikimate. Phosphoenolpyruvate + Shikimate 3-phosphate <=> Orthophosphate + 5-O-(1-Carboxyvinyl)-3-phosphoshikimate (R03460, EC 2.5.1.19). Catalysed by 3-phosphoshikimate 1-carboxyvinyltransferase: aroA (IZ6_28660).
Step 7: 5-O-(1-Carboxyvinyl)-3-phosphoshikimate => Chorismate. 5-O-(1-Carboxyvinyl)-3-phosphoshikimate <=> Chorismate + Orthophosphate (R01714, EC 4.2.3.5). Catalysed by chorismate synthase: aroC (IZ6_20660).

Tryptophan biosynthesis, chorismate => tryptophan (module M00023, complete in this genome):
Step 1: Chorismate => Anthranilate. Chorismate + Ammonia <=> Anthranilate + Pyruvate + H2O (R00985, EC 4.1.3.27). Catalysed by anthranilate synthase component I: IZ6_17850; anthranilate synthase component II: IZ6_17870. Alternatively: Chorismate + L-Glutamine <=> Anthranilate + Pyruvate + L-Glutamate (R00986, EC 4.1.3.27). Catalysed by anthranilate synthase component I: IZ6_17850; anthranilate synthase component II: IZ6_17870.
Step 2: Anthranilate <=> N-(5-Phospho-D-ribosyl)anthranilate. N-(5-Phospho-D-ribosyl)anthranilate + Diphosphate <=> Anthranilate + 5-Phospho-alpha-D-ribose 1-diphosphate (R01073, EC 2.4.2.18). Catalysed by anthranilate phosphoribosyltransferase: trpD (IZ6_17880).
Step 3: N-(5-Phospho-D-ribosyl)anthranilate <=> 1-(2-Carboxyphenylamino)-1-deoxy-D-ribulose 5-phosphate (R03509, EC 5.3.1.24). Catalysed by phosphoribosylanthranilate isomerase: trpF (IZ6_28600).
Step 4: 1-(2-Carboxyphenylamino)-1-deoxy-D-ribulose 5-phosphate <=> Indoleglycerol phosphate. 1-(2-Carboxyphenylamino)-1-deoxy-D-ribulose 5-phosphate <=> Indoleglycerol phosphate + CO2 + H2O (R03508, EC 4.1.1.48). Catalysed by indole-3-glycerol phosphate synthase: trpC (IZ6_17910).
Step 5: Indoleglycerol phosphate <=> L-Tryptophan. L-Serine + Indoleglycerol phosphate <=> L-Tryptophan + D-Glyceraldehyde 3-phosphate + H2O (R02722, EC 4.2.1.20). Catalysed by tryptophan synthase alpha chain: trpA (IZ6_28580); tryptophan synthase beta chain: trpB (IZ6_28590).

Further reactions:
- Prephenate => Phenylpyruvate. Prephenate <=> Phenylpyruvate + H2O + CO2 (R01373, EC 4.2.1.51). Catalysed by prephenate dehydratase: pheA (IZ6_27520).
- Phenylpyruvate <=> L-Phenylalanine. L-Phenylalanine + 2-Oxoglutarate <=> Phenylpyruvate + L-Glutamate (R00694, EC 2.6.1.1, 2.6.1.9). Catalysed by aspartate aminotransferase: aatA3 (IZ6_21810); histidinol-phosphate aminotransferase: hisC2 (IZ6_02820).
- Prephenate <=> 3-(4-Hydroxyphenyl)pyruvate. Prephenate + NAD+ <=> 3-(4-Hydroxyphenyl)pyruvate + CO2 + NADH + H+ (R01728, EC 1.3.1.12). Catalysed by cyclohexadieny/prephenate dehydrogenase: tyrC (IZ6_02830).
- 3-(4-Hydroxyphenyl)pyruvate <=> L-Tyrosine. L-Tyrosine + 2-Oxoglutarate <=> 3-(4-Hydroxyphenyl)pyruvate + L-Glutamate (R00734, EC 2.6.1.1, 2.6.1.9). Catalysed by aspartate aminotransferase: aatA3; histidinol-phosphate aminotransferase: hisC2.
- L-Arogenate => L-Tyrosine. L-Arogenate + NAD+ <=> L-Tyrosine + CO2 + NADH + H+ (R00732, EC 1.3.1.43). Catalysed by cyclohexadieny/prephenate dehydrogenase: tyrC.
- L-Arogenate => L-Phenylalanine. L-Arogenate <=> L-Phenylalanine + H2O + CO2 (R00691, EC 4.2.1.51). Catalysed by prephenate dehydratase: pheA.
- Indoleglycerol phosphate <=> Indole. Indoleglycerol phosphate <=> Indole + D-Glyceraldehyde 3-phosphate (R02340, EC 4.2.1.20). Catalysed by tryptophan synthase alpha chain: trpA; tryptophan synthase beta chain: trpB.
- Indole => L-Tryptophan. L-Serine + Indole <=> L-Tryptophan + H2O (R00674, EC 4.2.1.20). Catalysed by tryptophan synthase alpha chain: trpA; tryptophan synthase beta chain: trpB.

Modules complete in this genome:
- Shikimate pathway, phosphoenolpyruvate + erythrose-4P => chorismate (M00022)
- Tryptophan biosynthesis, chorismate => tryptophan (M00023)
